(R)-mevalonate biosynthesis in Exophiala mesophila

Class: Metabolic intermediate biosynthesis. Proteins placed by automatic annotation (unreviewed entries).

Sub-pathway: (R)-mevalonate from acetyl-CoA
Step 3 of 3: hydroxymethylglutaryl-CoA reductase (NADPH) (EC 1.1.1.34). Genes: PV10_03562 (A0A0D1X2I7)
  (R)-mevalonate + 2 NADP(+) + CoA = (3S)-3-hydroxy-3-methylglutaryl-CoA + 2 NADPH + 2 H(+) [RHEA:15989]
